# beta-Alanine metabolism - Cellulophaga algicola
KEGG pathway cao00410
Organism: Cellulophaga algicola (Prokaryotes > Bacteria > Bacteroidota > Cellulophaga)
Genes are placed on KEGG's reference pathway by orthology. The organism may not use every step.
Class: Metabolism > Metabolism of other amino acids

## Reactions
- Propanoyl-CoA <=> Propenoyl-CoA. Propanoyl-CoA + Oxygen <=> Propenoyl-CoA + Hydrogen peroxide (R12356, EC 1.3.3.6). Catalysed by acyl-CoA oxidase: Celal_2067.
- beta-Alanine => Pantothenate. ATP + (R)-Pantoate + beta-Alanine <=> AMP + Diphosphate + Pantothenate (R02473, EC 6.3.2.1). Catalysed by pantoate--beta-alanine ligase: Celal_1160.
- L-Aspartate => beta-Alanine. L-Aspartate <=> beta-Alanine + CO2 (R00489, EC 4.1.1.11). Catalysed by aspartate 1-decarboxylase: Celal_1161.
- 3-Aminopropanal => beta-Alanine. 3-Aminopropanal + NAD+ + H2O <=> beta-Alanine + NADH + H+ (R00904, EC 1.2.1.3). Catalysed by aldehyde dehydrogenase (NAD+): Celal_3659.
- 4-Aminobutyraldehyde => 4-Aminobutanoate. 4-Aminobutyraldehyde + NAD+ + H2O <=> 4-Aminobutanoate + NADH + H+ (R02549, EC 1.2.1.3). Catalysed by aldehyde dehydrogenase (NAD+): Celal_3659.
